Solute transport > carrier-mediated transport > DMT superfamily > solute transporter (TPPT)
Lupinus albus, MapMan bin assignment (PLAZA 5.0)

Identifier: 24.2.1.7
Parent bin: Solute transport > carrier-mediated transport > DMT superfamily

Genes assigned to this bin (9):
Lalb_Chr01g0022381, Lalb_Chr02g0144461, Lalb_Chr03g0041801, Lalb_Chr04g0257251, Lalb_Chr06g0164551, Lalb_Chr08g0244221, Lalb_Chr10g0091081, Lalb_Chr20g0112021, Lalb_Chr23g0268441
